L-lysine degradation via saccharopine pathway in Metarhizium brunneum

Class: Amino-acid degradation. Proteins placed by automatic annotation (unreviewed entries).

Other members. Genes: KGD2 (G6M90_00g042400, A0A7D5UV77)
